Set: KEGG_MANNOSE-6-PHOSPHATE_ISOMERASE
Species: Populus trichocarpa
Database: PlantGSEA
Description: mannose-6-phosphate isomerase

Genes (2):
Potri.004G099100, Potri.017G115500
